Glycerol degradation via glycerol kinase pathway in Thalictrum thalictroides

Class: Polyol metabolism. Proteins placed by automatic annotation (unreviewed entries).

Sub-pathway: sn-glycerol 3-phosphate from glycerol
Step 1 of 1: glycerol kinase (EC 2.7.1.30). Genes: FRX31_032343 (A0A7J6V122), FRX31_007029 (A0A7J6X4U4)
  glycerol + ATP = sn-glycerol 3-phosphate + ADP + H(+) [RHEA:21644]
